Molybdopterin biosynthesis in Vidua chalybeata

Class: Cofactor biosynthesis. Proteins placed by automatic annotation (unreviewed entries).

Other members. Genes: Mocs2_1 (VIDCHA_R16042, A0A851K6G8), Mocs1_0 (VIDCHA_R01462, A0A851KIW0)
